Organism: Homo sapiens

Components:
LRRC52 (Leucine-rich repeat-containing protein 52, UniProt Q8N7C0)
TSPAN14 (Tetraspanin-14, UniProt Q8NG11)

hu.MAP: huMAP3_08976.1
Evidence: machine learning method evidence used in automatic assertion (ECO:0008004)

Complex: Predicted complex LRRC52-TSPAN14
Complex Portal accession: CPX-17059